EMBL GEMs Rickettsia typhi str Wilmington: Threonine and Lysine Metabolism
Organism: Rickettsia typhi str Wilmington
9 reactions and 7 genes.
The model file names no subsystems; reactions are grouped by the subsystem or pathway that their identifiers have in BiGG, VMH, KEGG or MetaCyc, so a group may be only a fragment of its pathway.

1. Aspartate-semialdehyde dehydrogenase, EC 1.2.1.11
   L-Aspartate 4-semialdehyde + NADP+ + Phosphate ⇌ 4-Phospho-L-aspartate + H+ + NADPH  (cytosol)
   Genes: WP_011190770.1

2. Aspartate kinase, EC 2.7.2.4
   L-Aspartate + ATP ⇌ 4-Phospho-L-aspartate + ADP  (cytosol)
   Genes: WP_011191171.1

3. L-allo-threonine dehydrogenase, EC 1.1.1.381
   L-Allo-threonine + NADP+ ⇌ L-2-Amino-3-oxobutanoate + H+ + NADPH  (cytosol)

4. Dihydrodipicolinate synthase
   L-Aspartate 4-semialdehyde + Pyruvate → 2,3-Dihydrodipicolinate + H+ + 2 H2O  (cytosol)
   Genes: WP_011190876.1

5. Dihydrodipicolinate reductase (NADPH), EC 1.3.1.26
   2,3-Dihydrodipicolinate + H+ + NADPH → NADP+ + 2,3,4,5-Tetrahydrodipicolinate  (cytosol)
   Genes: WP_011190609.1

6. Tetrahydrodipicolinate succinylase, EC 2.3.1.117
   H2O + Succinyl-CoA + 2,3,4,5-Tetrahydrodipicolinate → CoA + N-Succinyl-2-L-amino-6-oxoheptanedioate  (cytosol)
   Genes: WP_011190654.1

7. Succinyldiaminopimelate transaminase, EC 2.6.1.17
   2-Oxoglutarate + N-Succinyl-LL-2,6-diaminoheptanedioate ⇌ L-Glutamate + N-Succinyl-2-L-amino-6-oxoheptanedioate  (cytosol)

8. Succinyl-diaminopimelate desuccinylase, EC 3.5.1.18
   H2O + N-Succinyl-LL-2,6-diaminoheptanedioate → LL-2,6-Diaminoheptanedioate + Succinate  (cytosol)
   Genes: WP_011191291.1

9. Diaminopimelate epimerase, EC 5.1.1.7
   LL-2,6-Diaminoheptanedioate ⇌ Meso-2,6-Diaminoheptanedioate  (cytosol)
   Genes: WP_011190862.1